Organism: Barnesiella viscericola DSM 18177 C46, genome GCF_000512915.1 (Bacteroidota); 1 of 3 orthologous groups of one pathway present.

- ThrC, Threonine synthase (COG0498; EC 4.2.3.1): BARVI_RS05840 (WP_025278341.1, 434 aa)
Not found in this genome: ThrB (COG0083), SrkA (COG2334)

Pathway or system: Threonine biosynthesis.
